Dimethylallyl diphosphate biosynthesis in Glareola pratincola

Class: Isoprenoid biosynthesis. Proteins placed by automatic annotation (unreviewed entries).

Sub-pathway: dimethylallyl diphosphate from isopentenyl diphosphate
Step 1 of 1: isopentenyl-diphosphate Delta-isomerase (EC 5.3.3.2). Genes: Idi1 (GLAPRA_R05013, A0A7L4M364)
  isopentenyl diphosphate = dimethylallyl diphosphate [RHEA:23284]
